EMBL GEMs Tolypothrix bouteillei VB521301: Citric Acid Cycle
Organism: Tolypothrix bouteillei VB521301
6 reactions and 8 genes.
The model file names no subsystems; reactions are grouped by the subsystem or pathway that their identifiers have in BiGG, VMH, KEGG or MetaCyc, so a group may be only a fragment of its pathway.

1. Fumarate reductase, EC 1.3.99.1
   2-Demethylmenaquinol 8 + Fumarate -> 2-Demethylmenaquinone 8 + Succinate  (cytosol)

2. Succinyl-CoA synthetase (ADP-forming), EC 6.2.1.5
   ATP + CoA + Succinate <-> ADP + Phosphate + Succinyl-CoA  (cytosol)
   Genes: WP_038089886.1 and WP_038089888.1

3. Malate dehydrogenase, EC 1.1.1.37
   L-Malate + NAD+ <-> H+ + NADH + Oxaloacetate  (cytosol)
   Genes: WP_038071952.1 or WP_038078433.1 or WP_038078449.1

4. Citrate synthase, EC 2.3.3.3
   Acetyl-CoA + H2O + Oxaloacetate -> Citrate + CoA + H+  (cytosol)
   Genes: WP_038093189.1

5. Aconitase, EC 4.2.1.3
   Citrate <-> Isocitrate  (cytosol)
   Genes: WP_038084795.1

6. Isocitrate dehydrogenase (NADP), EC 1.1.1.42
   Isocitrate + NADP+ <-> 2-Oxoglutarate + CO2 + NADPH  (cytosol)
   Genes: WP_038089274.1

Genes: WP_038084795.1, WP_038093189.1, WP_038089274.1, WP_038071952.1, WP_038078433.1, WP_038078449.1, WP_038089886.1, WP_038089888.1